EMBL GEMs Lishizhenia tianjinensis CGMCC 1 7005: Cell Envelope Biosynthesis
Organism: Lishizhenia tianjinensis CGMCC 1 7005
110 reactions and 34 genes.
The model file names no subsystems; reactions are grouped by the subsystem or pathway that their identifiers have in BiGG, VMH, KEGG or MetaCyc, so a group may be only a fragment of its pathway.

1. 3-oxoacyl-[acyl-carrier-protein] reductase (n-C4:0) (3OAR40), EC 1.1.1.100
   Acetoacetyl-ACP + H+ + Nicotinamide adenine dinucleotide phosphate - reduced <-> (3R)-3-Hydroxyacyl-[acyl-carrier protein] + Nicotinamide adenine dinucleotide phosphate  (cytosol)
   Genes: WP_090247547.1

2. 3-hydroxyacyl-[acyl-carrier-protein] dehydratase (n-C4:0) (3HAD40), EC 4.2.1.58
   (3R)-3-Hydroxyacyl-[acyl-carrier protein] -> But-2-enoyl-[acyl-carrier protein] + H2O  (cytosol)

3. Enoyl-[acyl-carrier-protein] reductase (NADH) (n-C4:0) (EAR40x), EC 2.3.1.-
   But-2-enoyl-[acyl-carrier protein] + H+ + Nicotinamide adenine dinucleotide - reduced -> Butyryl-ACP (n-C4:0ACP) + Nicotinamide adenine dinucleotide  (cytosol)
   Genes: WP_090253172.1 or WP_090253233.1

4. 3-oxoacyl-[acyl-carrier-protein] synthase (n-C6:0) (3OAS60), EC 2.3.1.86
   Butyryl-ACP (n-C4:0ACP) + H+ + Malonyl-[acyl-carrier protein] -> 3-Oxohexanoyl-[acyl-carrier protein] + Acyl carrier protein + CO2  (cytosol)
   Genes: WP_090247746.1 or WP_090251982.1

5. 3-oxoacyl-[acyl-carrier-protein] reductase (n-C6:0) (3OAR60), EC 2.3.1.86
   3-Oxohexanoyl-[acyl-carrier protein] + H+ + Nicotinamide adenine dinucleotide phosphate - reduced <-> (R)-3-Hydroxyhexanoyl-[acyl-carrier protein] + Nicotinamide adenine dinucleotide phosphate  (cytosol)
   Genes: WP_090247547.1

6. 3-hydroxyacyl-[acyl-carrier-protein] dehydratase (n-C6:0) (3HAD60), EC 4.2.1.59
   (R)-3-Hydroxyhexanoyl-[acyl-carrier protein] -> H2O + Trans-Hex-2-enoyl-[acyl-carrier protein]  (cytosol)

7. Enoyl-[acyl-carrier-protein] reductase (NADH) (n-C6:0) (EAR60x), EC 2.3.1.-
   H+ + Nicotinamide adenine dinucleotide - reduced + Trans-Hex-2-enoyl-[acyl-carrier protein] -> Hexanoyl-ACP (n-C6:0ACP) + Nicotinamide adenine dinucleotide  (cytosol)
   Genes: WP_090253172.1 or WP_090253233.1

8. 3-oxoacyl-[acyl-carrier-protein] synthase (n-C8:0) (3OAS80), EC 2.3.1.86
   H+ + Hexanoyl-ACP (n-C6:0ACP) + Malonyl-[acyl-carrier protein] -> 3-Oxooctanoyl-[acyl-carrier protein] + Acyl carrier protein + CO2  (cytosol)
   Genes: WP_090247746.1 or WP_090251982.1

9. 3-oxoacyl-[acyl-carrier-protein] reductase (n-C8:0) (3OAR80), EC 2.3.1.86
   3-Oxooctanoyl-[acyl-carrier protein] + H+ + Nicotinamide adenine dinucleotide phosphate - reduced <-> (R)-3-Hydroxyoctanoyl-[acyl-carrier protein] + Nicotinamide adenine dinucleotide phosphate  (cytosol)
   Genes: WP_090247547.1

10. 3-hydroxyacyl-[acyl-carrier-protein] dehydratase (n-C8:0) (3HAD80), EC 4.2.1.59
   (R)-3-Hydroxyoctanoyl-[acyl-carrier protein] -> H2O + Trans-Oct-2-enoyl-[acyl-carrier protein]  (cytosol)

11. Enoyl-[acyl-carrier-protein] reductase (NADH) (n-C8:0) (EAR80x), EC 2.3.1.-
   H+ + Nicotinamide adenine dinucleotide - reduced + Trans-Oct-2-enoyl-[acyl-carrier protein] -> Nicotinamide adenine dinucleotide + Octanoyl-ACP (n-C8:0ACP)  (cytosol)
   Genes: WP_090253172.1 or WP_090253233.1

12. 3-oxoacyl-[acyl-carrier-protein] synthase (n-C10:0) (3OAS100), EC 2.3.1.86
   H+ + Malonyl-[acyl-carrier protein] + Octanoyl-ACP (n-C8:0ACP) -> 3-Oxodecanoyl-[acyl-carrier protein] + Acyl carrier protein + CO2  (cytosol)
   Genes: WP_090247746.1 or WP_090251982.1

13. 3-oxoacyl-[acyl-carrier-protein] reductase (n-C10:0) (3OAR100), EC 2.3.1.86
   3-Oxodecanoyl-[acyl-carrier protein] + H+ + Nicotinamide adenine dinucleotide phosphate - reduced <-> (R)-3-Hydroxydecanoyl-[acyl-carrier protein] + Nicotinamide adenine dinucleotide phosphate  (cytosol)
   Genes: WP_090247547.1

14. 3-hydroxyacyl-[acyl-carrier-protein] dehydratase (n-C10:0) (3HAD100), EC 4.2.1.59
   (R)-3-Hydroxydecanoyl-[acyl-carrier protein] -> H2O + Trans-Dec-2-enoyl-[acyl-carrier protein]  (cytosol)

15. Enoyl-[acyl-carrier-protein] reductase (NADH) (n-C10:0) (EAR100x), EC 2.3.1.-
   H+ + Nicotinamide adenine dinucleotide - reduced + Trans-Dec-2-enoyl-[acyl-carrier protein] -> Decanoyl-ACP (n-C10:0ACP) + Nicotinamide adenine dinucleotide  (cytosol)
   Genes: WP_090253172.1 or WP_090253233.1

16. 3-oxoacyl-[acyl-carrier-protein] synthase (n-C12:0) (3OAS120), EC 2.3.1.86
   Decanoyl-ACP (n-C10:0ACP) + H+ + Malonyl-[acyl-carrier protein] -> 3-Oxododecanoyl-[acyl-carrier protein] + Acyl carrier protein + CO2  (cytosol)
   Genes: WP_090247746.1 or WP_090251982.1

17. 3-oxoacyl-[acyl-carrier-protein] reductase (n-C12:0) (3OAR120), EC 2.3.1.86
   3-Oxododecanoyl-[acyl-carrier protein] + H+ + Nicotinamide adenine dinucleotide phosphate - reduced <-> (R)-3-Hydroxydodecanoyl-[acyl-carrier protein] + Nicotinamide adenine dinucleotide phosphate  (cytosol)
   Genes: WP_090247547.1

18. 3-hydroxyacyl-[acyl-carrier-protein] dehydratase (n-C12:0) (3HAD120), EC 4.2.1.59
   (R)-3-Hydroxydodecanoyl-[acyl-carrier protein] -> H2O + Trans-Dodec-2-enoyl-[acyl-carrier protein]  (cytosol)

19. Enoyl-[acyl-carrier-protein] reductase (NADH) (n-C12:0) (EAR120x), EC 2.3.1.-
   H+ + Nicotinamide adenine dinucleotide - reduced + Trans-Dodec-2-enoyl-[acyl-carrier protein] -> Dodecanoyl-ACP (n-C12:0ACP) + Nicotinamide adenine dinucleotide  (cytosol)
   Genes: WP_090253172.1 or WP_090253233.1

20. 3-oxoacyl-[acyl-carrier-protein] synthase (n-C14:0) (3OAS140), EC 2.3.1.86
   Dodecanoyl-ACP (n-C12:0ACP) + H+ + Malonyl-[acyl-carrier protein] -> 3-Oxotetradecanoyl-[acyl-carrier protein] + Acyl carrier protein + CO2  (cytosol)
   Genes: WP_090247746.1 or WP_090251982.1

21. 3-oxoacyl-[acyl-carrier-protein] reductase (n-C14:0) (3OAR140), EC 2.3.1.86
   3-Oxotetradecanoyl-[acyl-carrier protein] + H+ + Nicotinamide adenine dinucleotide phosphate - reduced <-> (R)-3-Hydroxytetradecanoyl-[acyl-carrier protein] + Nicotinamide adenine dinucleotide phosphate  (cytosol)
   Genes: WP_090247547.1

22. 3-hydroxyacyl-[acyl-carrier-protein] dehydratase (n-C14:0) (3HAD140), EC 4.2.1.59
   (R)-3-Hydroxytetradecanoyl-[acyl-carrier protein] -> H2O + Trans-Tetradec-2-enoyl-[acyl-carrier protein]  (cytosol)

23. Enoyl-[acyl-carrier-protein] reductase (NADH) (n-C14:0) (EAR140x), EC 2.3.1.-
   H+ + Nicotinamide adenine dinucleotide - reduced + Trans-Tetradec-2-enoyl-[acyl-carrier protein] -> Myristoyl-ACP (n-C14:0ACP) + Nicotinamide adenine dinucleotide  (cytosol)
   Genes: WP_090253172.1 or WP_090253233.1

24. 3-oxoacyl-[acyl-carrier-protein] synthase (n-C16:0) (3OAS160), EC 2.3.1.86
   H+ + Malonyl-[acyl-carrier protein] + Myristoyl-ACP (n-C14:0ACP) -> 3-Oxohexadecanoyl-[acyl-carrier protein] + Acyl carrier protein + CO2  (cytosol)
   Genes: WP_090247746.1 or WP_090251982.1

25. 3-oxoacyl-[acyl-carrier-protein] reductase (n-C16:0) (3OAR160), EC 2.3.1.86
   3-Oxohexadecanoyl-[acyl-carrier protein] + H+ + Nicotinamide adenine dinucleotide phosphate - reduced <-> R-3-hydroxypalmitoyl-[acyl-carrier protein] + Nicotinamide adenine dinucleotide phosphate  (cytosol)
   Genes: WP_090247547.1

26. 3-hydroxyacyl-[acyl-carrier-protein] dehydratase (n-C16:0) (3HAD160), EC 4.2.1.59
   R-3-hydroxypalmitoyl-[acyl-carrier protein] -> H2O + Trans-Hexadec-2-enoyl-[acyl-carrier protein]  (cytosol)

27. Enoyl-[acyl-carrier-protein] reductase (NADH) (n-C16:0) (EAR160x), EC 1.3.1.9
   H+ + Nicotinamide adenine dinucleotide - reduced + Trans-Hexadec-2-enoyl-[acyl-carrier protein] -> Nicotinamide adenine dinucleotide + Palmitoyl-ACP (n-C16:0ACP)  (cytosol)
   Genes: WP_090253172.1 or WP_090253233.1

28. 3-oxoacyl-[acyl-carrier-protein] synthase (n-C18:0) (3OAS180), EC 2.3.1.41
   H+ + Malonyl-[acyl-carrier protein] + Palmitoyl-ACP (n-C16:0ACP) -> 3-Oxooctadecanoyl-[acyl-carrier protein] + Acyl carrier protein + CO2  (cytosol)
   Genes: WP_090247746.1 or WP_090251982.1

29. 3-oxoacyl-[acyl-carrier-protein] reductase (n-C18:0) (3OAR180), EC 1.1.1.100
   3-Oxooctadecanoyl-[acyl-carrier protein] + H+ + Nicotinamide adenine dinucleotide phosphate - reduced <-> (R)-3-Hydroxyoctadecanoyl-[acyl-carrier protein] + Nicotinamide adenine dinucleotide phosphate  (cytosol)
   Genes: WP_090247547.1

30. 3-hydroxyacyl-[acyl-carrier-protein] dehydratase (n-C18:0) (3HAD180), EC 4.2.1.61
   (R)-3-Hydroxyoctadecanoyl-[acyl-carrier protein] -> H2O + Trans-octadec-2-enoyl-[acyl-carrier protein]  (cytosol)

31. Enoyl-[acyl-carrier-protein] reductase (NADH) (n-C18:0) (EAR180x), EC 1.3.1.9
   H+ + Nicotinamide adenine dinucleotide - reduced + Trans-octadec-2-enoyl-[acyl-carrier protein] -> Nicotinamide adenine dinucleotide + Octadecanoyl-ACP (n-C18:0ACP)  (cytosol)
   Genes: WP_090253172.1 or WP_090253233.1

32. Enoyl-[acyl-carrier-protein] reductase (NADPH) (n-C18:0) (EAR180y), EC 1.3.1.10
   H+ + Nicotinamide adenine dinucleotide phosphate - reduced + Trans-octadec-2-enoyl-[acyl-carrier protein] -> Nicotinamide adenine dinucleotide phosphate + Octadecanoyl-ACP (n-C18:0ACP)  (cytosol)
   Genes: WP_090253233.1

33. Acyl-[acyl-carrier-protein] synthetase (n-C14:0) (AACPS1), EC 6.2.1.20
   Acyl carrier protein + ATP + Tetradecanoate (n-C14:0) -> AMP + Myristoyl-ACP (n-C14:0ACP) + Diphosphate  (cytosol)

34. Fatty-acyl-ACP hydrolase (FA140ACPHi), EC 3.1.2.14
   H2O + Myristoyl-ACP (n-C14:0ACP) -> Acyl carrier protein + H+ + Tetradecanoate (n-C14:0)  (cytosol)
   Genes: WP_090244959.1

35. Acyl-[acyl-carrier-protein] synthetase  (n-C16:1) (AACPS4)
   Acyl carrier protein + ATP + Hexadecenoate (n-C16:1) -> AMP + Cis-hexadec-9-enoyl-[acyl-carrier protein] (n-C16:1) + Diphosphate  (cytosol)

36. 3-oxoacyl-[acyl-carrier-protein] synthase (n-C18:1) (3OAS181), EC 2.3.1.179
   H+ + Cis-hexadec-9-enoyl-[acyl-carrier protein] (n-C16:1) + Malonyl-[acyl-carrier protein] -> 3-oxo-cis-vacc-11-enoyl-[acyl-carrier protein] + Acyl carrier protein + CO2  (cytosol)
   Genes: WP_090247746.1 or WP_090251982.1

37. 3-oxoacyl-[acyl-carrier-protein] reductase (n-C18:1) (3OAR181), EC 1.1.1.100
   3-oxo-cis-vacc-11-enoyl-[acyl-carrier protein] + H+ + Nicotinamide adenine dinucleotide phosphate - reduced -> (R)-3-hydroxy-cis-vacc-11-enoyl-[acyl-carrier protein] + Nicotinamide adenine dinucleotide phosphate  (cytosol)
   Genes: WP_090247547.1

38. 3-hydroxyacyl-[acyl-carrier-protein] dehydratase (n-C18:1) (3HAD181), EC 4.2.1.61
   (R)-3-hydroxy-cis-vacc-11-enoyl-[acyl-carrier protein] -> H2O + Trans-3-cis-11-vacceoyl-[acyl-carrier protein]  (cytosol)

39. Enoyl-[acyl-carrier-protein] reductase (NADH) (n-C18:1) (EAR181x), EC 1.3.1.9
   H+ + Nicotinamide adenine dinucleotide - reduced + Trans-3-cis-11-vacceoyl-[acyl-carrier protein] -> Nicotinamide adenine dinucleotide + Cis-octadec-11-enoyl-[acyl-carrier protein] (n-C18:1)  (cytosol)
   Genes: WP_090253172.1 or WP_090253233.1

40. Enoyl-[acyl-carrier-protein] reductase (NADPH) (n-C18:1) (EAR181y), EC 1.3.1.10
   H+ + Nicotinamide adenine dinucleotide phosphate - reduced + Trans-3-cis-11-vacceoyl-[acyl-carrier protein] -> Nicotinamide adenine dinucleotide phosphate + Cis-octadec-11-enoyl-[acyl-carrier protein] (n-C18:1)  (cytosol)
   Genes: WP_090253233.1

41. Acyl-[acyl-carrier-protein] synthetase  (n-C18:0) (AACPS6), EC 6.2.1.20
   Acyl carrier protein + ATP + Octadecanoate (n-C18:0) -> AMP + Octadecanoyl-ACP (n-C18:0ACP) + Diphosphate  (cytosol)

42. Acyl-[acyl-carrier-protein] synthetase  (n-C10:0) (AACPS8), EC 6.2.1.20
   Acyl carrier protein + ATP + Decanoate (n-C10:0) -> AMP + Decanoyl-ACP (n-C10:0ACP) + Diphosphate  (cytosol)

43. Fatty-acyl-ACP hydrolase (FA100ACPHi), EC 3.1.2.21
   Decanoyl-ACP (n-C10:0ACP) + H2O -> Acyl carrier protein + Decanoate (n-C10:0) + H+  (cytosol)
   Genes: WP_090244959.1

44. Acyl-[acyl-carrier-protein] synthetase  (n-C8:0) (AACPS9), EC 6.2.1.
   Acyl carrier protein + ATP + Octanoate (n-C8:0) -> AMP + Octanoyl-ACP (n-C8:0ACP) + Diphosphate  (cytosol)

45. Fatty-acyl-ACP hydrolase (FA80ACPHi), EC 3.1.2.21
   H2O + Octanoyl-ACP (n-C8:0ACP) -> Acyl carrier protein + H+ + Octanoate (n-C8:0)  (cytosol)
   Genes: WP_090244959.1

46. Fatty-acyl-ACP hydrolase (FA161ACPHi), EC 3.1.2.14
   H2O + Cis-hexadec-9-enoyl-[acyl-carrier protein] (n-C16:1) -> Acyl carrier protein + H+ + Hexadecenoate (n-C16:1)  (cytosol)
   Genes: WP_090244959.1

47. Fatty-acyl-ACP hydrolase (FA160ACPHi), EC 3.1.2.14
   H2O + Palmitoyl-ACP (n-C16:0ACP) -> Acyl carrier protein + H+ + Hexadecanoate (n-C16:0)  (cytosol)
   Genes: WP_090244959.1

48. Enoyl-[acyl-carrier-protein] reductase (NADPH) (n-C16:0) (EAR160y), EC 1.3.1.10
   H+ + Nicotinamide adenine dinucleotide phosphate - reduced + Trans-Hexadec-2-enoyl-[acyl-carrier protein] -> Nicotinamide adenine dinucleotide phosphate + Palmitoyl-ACP (n-C16:0ACP)  (cytosol)
   Genes: WP_090253233.1

49. Enoyl-[acyl-carrier-protein] reductase (NADPH) (n-C14:0) (EAR140y), EC 2.3.1.86
   H+ + Nicotinamide adenine dinucleotide phosphate - reduced + Trans-Tetradec-2-enoyl-[acyl-carrier protein] -> Myristoyl-ACP (n-C14:0ACP) + Nicotinamide adenine dinucleotide phosphate  (cytosol)
   Genes: WP_090253233.1

50. Enoyl-[acyl-carrier-protein] reductase (NADPH) (n-C12:0) (EAR120y), EC 2.3.1.86
   H+ + Nicotinamide adenine dinucleotide phosphate - reduced + Trans-Dodec-2-enoyl-[acyl-carrier protein] -> Dodecanoyl-ACP (n-C12:0ACP) + Nicotinamide adenine dinucleotide phosphate  (cytosol)
   Genes: WP_090253233.1

51. Enoyl-[acyl-carrier-protein] reductase (NADPH) (n-C10:0) (EAR100y), EC 2.3.1.86
   H+ + Nicotinamide adenine dinucleotide phosphate - reduced + Trans-Dec-2-enoyl-[acyl-carrier protein] -> Decanoyl-ACP (n-C10:0ACP) + Nicotinamide adenine dinucleotide phosphate  (cytosol)
   Genes: WP_090253233.1

52. Trans-2-decenoyl-ACP isomerase (T2DECAI)
   Trans-Dec-2-enoyl-[acyl-carrier protein] <-> Cis-dec-3-enoyl-[acyl-carrier protein] (n-C10:1)  (cytosol)

53. 3-oxoacyl-[acyl-carrier-protein] synthase (n-C12:1) (3OAS121), EC 2.3.1.41
   Cis-dec-3-enoyl-[acyl-carrier protein] (n-C10:1) + H+ + Malonyl-[acyl-carrier protein] -> 3-oxo-cis-dodec-5-enoyl-[acyl-carrier protein] + Acyl carrier protein + CO2  (cytosol)
   Genes: WP_090247746.1 or WP_090251982.1

54. 3-oxoacyl-[acyl-carrier-protein] reductase (n-C12:1) (3OAR121), EC 1.1.1.100
   3-oxo-cis-dodec-5-enoyl-[acyl-carrier protein] + H+ + Nicotinamide adenine dinucleotide phosphate - reduced -> (R)-3-hydroxy-cis-dodec-5-enoyl-[acyl-carrier protein] + Nicotinamide adenine dinucleotide phosphate  (cytosol)
   Genes: WP_090247547.1

55. 3-hydroxyacyl-[acyl-carrier-protein] dehydratase (n-C12:1) (3HAD121), EC 4.2.1.61
   (R)-3-hydroxy-cis-dodec-5-enoyl-[acyl-carrier protein] -> H2O + Trans-3-cis-5-dodecenoyl-[acyl-carrier protein]  (cytosol)

56. Enoyl-[acyl-carrier-protein] reductase (NADH) (n-C12:1) (EAR121x), EC 1.3.1.9
   H+ + Nicotinamide adenine dinucleotide - reduced + Trans-3-cis-5-dodecenoyl-[acyl-carrier protein] -> Cis-dodec-5-enoyl-[acyl-carrier protein] (n-C12:1) + Nicotinamide adenine dinucleotide  (cytosol)
   Genes: WP_090253172.1 or WP_090253233.1

57. 3-oxoacyl-[acyl-carrier-protein] synthase (n-C14:1) (3OAS141), EC 2.3.1.41
   Cis-dodec-5-enoyl-[acyl-carrier protein] (n-C12:1) + H+ + Malonyl-[acyl-carrier protein] -> 3-oxo-cis-myristol-7-eoyl-[acyl-carrier protein] + Acyl carrier protein + CO2  (cytosol)
   Genes: WP_090247746.1 or WP_090251982.1

58. 3-oxoacyl-[acyl-carrier-protein] reductase (n-C14:1) (3OAR141), EC 1.1.1.100
   3-oxo-cis-myristol-7-eoyl-[acyl-carrier protein] + H+ + Nicotinamide adenine dinucleotide phosphate - reduced -> (R)-3-hydroxy-cis-myristol-7-eoyl-[acyl-carrier protein] + Nicotinamide adenine dinucleotide phosphate  (cytosol)
   Genes: WP_090247547.1

59. 3-hydroxyacyl-[acyl-carrier-protein] dehydratase (n-C14:1) (3HAD141), EC 4.2.1.61
   (R)-3-hydroxy-cis-myristol-7-eoyl-[acyl-carrier protein] -> H2O + Trans-3-cis-7-myristoleoyl-[acyl-carrier protein]  (cytosol)

60. Enoyl-[acyl-carrier-protein] reductase (NADH) (n-C14:1) (EAR141x), EC 1.3.1.9
   H+ + Nicotinamide adenine dinucleotide - reduced + Trans-3-cis-7-myristoleoyl-[acyl-carrier protein] -> Nicotinamide adenine dinucleotide + Cis-tetradec-7-enoyl-[acyl-carrier protein] (n-C14:1)  (cytosol)
   Genes: WP_090253172.1 or WP_090253233.1

61. 3-oxoacyl-[acyl-carrier-protein] synthase (n-C16:1) (3OAS161), EC 2.3.1.41
   H+ + Malonyl-[acyl-carrier protein] + Cis-tetradec-7-enoyl-[acyl-carrier protein] (n-C14:1) -> 3-oxo-cis-palm-9-eoyl-[acyl-carrier protein] + Acyl carrier protein + CO2  (cytosol)
   Genes: WP_090247746.1 or WP_090251982.1

62. 3-oxoacyl-[acyl-carrier-protein] reductase (n-C16:1) (3OAR161), EC 1.1.1.100
   3-oxo-cis-palm-9-eoyl-[acyl-carrier protein] + H+ + Nicotinamide adenine dinucleotide phosphate - reduced -> (R)-3-hydroxy-cis-palm-9-eoyl-[acyl-carrier protein] + Nicotinamide adenine dinucleotide phosphate  (cytosol)
   Genes: WP_090247547.1

63. 3-hydroxyacyl-[acyl-carrier-protein] dehydratase (n-C16:1) (3HAD161), EC 4.2.1.61
   (R)-3-hydroxy-cis-palm-9-eoyl-[acyl-carrier protein] -> H2O + Trans-3-cis-9-palmitoleoyl-[acyl-carrier protein]  (cytosol)

64. Enoyl-[acyl-carrier-protein] reductase (NADH) (n-C16:1) (EAR161x), EC 1.3.1.9
   H+ + Nicotinamide adenine dinucleotide - reduced + Trans-3-cis-9-palmitoleoyl-[acyl-carrier protein] -> Cis-hexadec-9-enoyl-[acyl-carrier protein] (n-C16:1) + Nicotinamide adenine dinucleotide  (cytosol)
   Genes: WP_090253172.1 or WP_090253233.1

65. Enoyl-[acyl-carrier-protein] reductase (NADPH) (n-C16:1) (EAR161y), EC 1.3.1.10
   H+ + Nicotinamide adenine dinucleotide phosphate - reduced + Trans-3-cis-9-palmitoleoyl-[acyl-carrier protein] -> Cis-hexadec-9-enoyl-[acyl-carrier protein] (n-C16:1) + Nicotinamide adenine dinucleotide phosphate  (cytosol)
   Genes: WP_090253233.1

66. Enoyl-[acyl-carrier-protein] reductase (NADPH) (n-C14:1) (EAR141y), EC 1.3.1.10
   H+ + Nicotinamide adenine dinucleotide phosphate - reduced + Trans-3-cis-7-myristoleoyl-[acyl-carrier protein] -> Nicotinamide adenine dinucleotide phosphate + Cis-tetradec-7-enoyl-[acyl-carrier protein] (n-C14:1)  (cytosol)
   Genes: WP_090253233.1

67. Enoyl-[acyl-carrier-protein] reductase (NADPH) (n-C12:1) (EAR121y), EC 1.3.1.10
   H+ + Nicotinamide adenine dinucleotide phosphate - reduced + Trans-3-cis-5-dodecenoyl-[acyl-carrier protein] -> Cis-dodec-5-enoyl-[acyl-carrier protein] (n-C12:1) + Nicotinamide adenine dinucleotide phosphate  (cytosol)
   Genes: WP_090253233.1

68. Enoyl-[acyl-carrier-protein] reductase (NADPH) (n-C8:0) (EAR80y), EC 2.3.1.86
   H+ + Nicotinamide adenine dinucleotide phosphate - reduced + Trans-Oct-2-enoyl-[acyl-carrier protein] -> Nicotinamide adenine dinucleotide phosphate + Octanoyl-ACP (n-C8:0ACP)  (cytosol)
   Genes: WP_090253233.1

69. Enoyl-[acyl-carrier-protein] reductase (NADPH) (n-C6:0) (EAR60y), EC 2.3.1.86
   H+ + Nicotinamide adenine dinucleotide phosphate - reduced + Trans-Hex-2-enoyl-[acyl-carrier protein] -> Hexanoyl-ACP (n-C6:0ACP) + Nicotinamide adenine dinucleotide phosphate  (cytosol)
   Genes: WP_090253233.1

70. Enoyl-[acyl-carrier-protein] reductase (NADPH) (n-C4:0) (EAR40y), EC 2.3.1.86
   But-2-enoyl-[acyl-carrier protein] + H+ + Nicotinamide adenine dinucleotide phosphate - reduced -> Butyryl-ACP (n-C4:0ACP) + Nicotinamide adenine dinucleotide phosphate  (cytosol)
   Genes: WP_090253233.1

71. D-alanine-D-alanine ligase (reversible) (ALAALAr), EC 6.3.2.4
   2 D-Alanine + ATP <-> ADP + D-Alanyl-D-alanine + H+ + Phosphate  (cytosol)
   Genes: WP_090252311.1

72. UDP-N-acetylmuramoyl-L-alanyl-D-glutamyl-meso-2,6-diaminopimeloyl-D-alanyl-D-alanine synthetase (UGMDDS), EC 6.3.2.10
   D-Alanyl-D-alanine + ATP + UDP-N-acetylmuramoyl-L-alanyl-D-gamma-glutamyl-meso-2,6-diaminopimelate -> ADP + H+ + Phosphate + UDP-N-acetylmuramoyl-L-alanyl-D-glutamyl-meso-2,6-diaminopimeloyl-D-alanyl-D-alanine  (cytosol)
   Genes: WP_090249541.1

73. Phospho-N-acetylmuramoyl-pentapeptide-transferase (meso-2,6-diaminopimelate) (PAPPT3), EC 2.7.8.13
   Undecaprenyl phosphate + UDP-N-acetylmuramoyl-L-alanyl-D-glutamyl-meso-2,6-diaminopimeloyl-D-alanyl-D-alanine -> Undecaprenyl-diphospho-N-acetylmuramoyl-L-alanyl-D-glutamyl-meso-2,6-diaminopimeloyl-D-alanyl-D-alanine + UMP  (cytosol)
   Genes: WP_090248398.1

74. UDP-N-acetylglucosamine-N-acetylmuramyl-(pentapeptide)pyrophosphoryl-undecaprenol N-acetylglucosamine transferase (UAGPT3), EC 2.4.1.227
   UDP-N-acetyl-D-glucosamine + Undecaprenyl-diphospho-N-acetylmuramoyl-L-alanyl-D-glutamyl-meso-2,6-diaminopimeloyl-D-alanyl-D-alanine -> H+ + Undecaprenyl-diphospho-N-acetylmuramoyl-(N-acetylglucosamine)-L-ala-D-glu-meso-2,6-diaminopimeloyl-D-ala-D-ala + UDP  (cytosol)
   Genes: WP_090248386.1

75. Fatty-acid-CoA thioesterase (tetradecanoate) (FACOAE140), EC 3.1.2.2
   H2O + Tetradecanoyl-CoA (n-C14:0CoA) -> Coenzyme A + H+ + Tetradecanoate (n-C14:0)  (cytosol)
   Genes: WP_090247594.1

76. Fatty-acid-CoA thioesterase (hexadecanoate) (FACOAE160), EC 3.1.2.22
   H2O + Palmitoyl-CoA (n-C16:0CoA) -> Coenzyme A + H+ + Hexadecanoate (n-C16:0)  (cytosol)
   Genes: WP_090247594.1

77. Fatty-acid-CoA thioesterase (octadecenoate) (FACOAE181)
   H2O + Octadecenoyl-CoA (n-C18:1CoA) -> Coenzyme A + H+ + Octadecenoate (n-C18:1)  (cytosol)

78. Fatty-acid-CoA ligase (dodecanoate transport via vectoral Co-A coupling) (FACOAL120t2pp)
   ATP [cytosol] + Coenzyme A [cytosol] + Dodecanoate (n-C12:0) [periplasm] + H+ [periplasm] -> AMP [cytosol] + Dodecanoyl-CoA (n-C12:0CoA) [cytosol] + H+ [cytosol] + Diphosphate [cytosol]

79. Fatty-acid-CoA ligase (tetradecenoate transport via vectoral Co-A coupling) (FACOAL141t2pp)
   ATP [cytosol] + Coenzyme A [cytosol] + H+ [periplasm] + Tetradecenoate (n-C14:1) [periplasm] -> AMP [cytosol] + H+ [cytosol] + Diphosphate [cytosol] + Tetradecenoyl-CoA (n-C14:1CoA) [cytosol]

80. Fatty-acid-CoA ligase (hexadecenoate transport via vectoral Co-A coupling) (FACOAL161t2pp)
   ATP [cytosol] + Coenzyme A [cytosol] + H+ [periplasm] + Hexadecenoate (n-C16:1) [periplasm] -> AMP [cytosol] + H+ [cytosol] + Hexadecenoyl-CoA (n-C16:1CoA) [cytosol] + Diphosphate [cytosol]

81. Fatty-acid-CoA thioesterase (hexadecenoate) (FACOAE161)
   H2O + Hexadecenoyl-CoA (n-C16:1CoA) -> Coenzyme A + H+ + Hexadecenoate (n-C16:1)  (cytosol)
   Genes: WP_090247594.1

82. Glucosamine-1-phosphate N-acetyltransferase (G1PACT), EC 2.3.1.157
   Acetyl-CoA + D-Glucosamine 1-phosphate -> N-Acetyl-D-glucosamine 1-phosphate + Coenzyme A + H+  (cytosol)
   Genes: WP_090247105.1

83. UDP-N-acetylglucosamine diphosphorylase (UAGDP), EC 2.7.7.23
   N-Acetyl-D-glucosamine 1-phosphate + H+ + UTP -> Diphosphate + UDP-N-acetyl-D-glucosamine  (cytosol)
   Genes: WP_090247105.1

84. UDP-N-acetylglucosamine 1-carboxyvinyltransferase (UAGCVT), EC 2.5.1.7
   Phosphoenolpyruvate + UDP-N-acetyl-D-glucosamine -> Phosphate + UDP-N-acetyl-3-O-(1-carboxyvinyl)-D-glucosamine  (cytosol)
   Genes: WP_090252442.1

85. UDP-N-acetylenolpyruvoylglucosamine reductase (UAPGR), EC 1.3.1.98
   H+ + Nicotinamide adenine dinucleotide phosphate - reduced + UDP-N-acetyl-3-O-(1-carboxyvinyl)-D-glucosamine -> Nicotinamide adenine dinucleotide phosphate + UDP-N-acetylmuramate  (cytosol)
   Genes: WP_090247625.1

86. UDP-N-acetylmuramoyl-L-alanine synthetase (UAMAS), EC 6.3.2.8
   L-Alanine + ATP + UDP-N-acetylmuramate -> ADP + H+ + Phosphate + UDP-N-acetylmuramoyl-L-alanine  (cytosol)
   Genes: WP_090247604.1 or WP_090248383.1

87. UDP-N-acetylmuramoyl-L-alanyl-D-glutamate synthetase (UAMAGS), EC 6.3.2.9
   ATP + D-Glutamate + UDP-N-acetylmuramoyl-L-alanine -> ADP + H+ + Phosphate + UDP-N-acetylmuramoyl-L-alanyl-D-glutamate  (cytosol)
   Genes: WP_090248395.1

88. UDP-N-acetylmuramoyl-L-alanyl-D-glutamyl-meso-2,6-diaminopimelate synthetase (UAAGDS), EC 6.3.2.13
   Meso-2,6-Diaminoheptanedioate + ATP + UDP-N-acetylmuramoyl-L-alanyl-D-glutamate -> ADP + H+ + Phosphate + UDP-N-acetylmuramoyl-L-alanyl-D-gamma-glutamyl-meso-2,6-diaminopimelate  (cytosol)
   Genes: WP_090248401.1

89. Alpha-D-glucose cytidylyltransferase (G1PCTYT), EC 2.7.7.33
   CTP + D-Glucose 1-phosphate + H+ <-> Diphosphate + CDP-glucose  (cytosol)

90. CDP glucose 4 6 dehydratase (CDPGLC46DH), EC 4.2.1.45
   CDP-glucose -> H2O + CDP-4-dehydro-6-deoxy-D-glucose  (cytosol)

91. CDP 4 dehydro 6 deoxyglucose reductase (CDP4D6DGLCRx)
   H+ + Nicotinamide adenine dinucleotide - reduced + CDP-4-dehydro-6-deoxy-D-glucose -> H2O + Nicotinamide adenine dinucleotide + CDP-4-dehydro-3-6-dideoxy-D-glucose  (cytosol)

92. CDP abequose synthase (CDPABEQS)
   H+ + Nicotinamide adenine dinucleotide - reduced + CDP-4-dehydro-3-6-dideoxy-D-glucose -> Nicotinamide adenine dinucleotide + CDP-abequose  (cytosol)

93. Abequosyl transferase (UDCPAT)
   CDP-abequose + Undecaprenyl diphosphate galactose-rhamnose-mannose -> CDP + H+ + Undecaprenyl diphosphate galactose-rhamnose-mannose-abequose  (cytosol)

94. O-antigen Acetyl-Transferase (OACT)
   Acetyl-CoA + Undecaprenyl diphosphate galactose-rhamnose-mannose-abequose -> Coenzyme A + Undecaprenyl diphosphate galactose-rhamnose-mannose-abequose-acetyl  (cytosol)

95. Glucose-1-phosphate thymidylyltransferase (G1PTT), EC 2.7.7.24
   DTTP + D-Glucose 1-phosphate + H+ -> DTDPglucose + Diphosphate  (cytosol)
   Genes: WP_090247661.1 or WP_090248106.1 or WP_090248161.1

96. DTDPglucose 4,6-dehydratase (TDPGDH), EC 4.2.1.46
   DTDPglucose -> DTDP-4-dehydro-6-deoxy-D-glucose + H2O  (cytosol)
   Genes: WP_090247660.1 or WP_090248217.1 or WP_090248908.1 or WP_090249619.1

97. DTDP-4-dehydrorhamnose 3,5-epimerase (TDPDRE), EC 5.1.3.13
   DTDP-4-dehydro-6-deoxy-D-glucose -> DTDP-4-dehydro-6-deoxy-L-mannose  (cytosol)
   Genes: WP_090252333.1

98. DTDP-4-dehydrorhamnose reductase (TDPDRR), EC 1.1.1.133
   DTDP-4-dehydro-6-deoxy-L-mannose + H+ + Nicotinamide adenine dinucleotide phosphate - reduced -> DTDP-L-rhamnose + Nicotinamide adenine dinucleotide phosphate  (cytosol)
   Genes: WP_090252266.1

99. Rhamnosyl transferase (UDCPRT)
   DTDP-L-rhamnose + Undecaprenyl diphosphate galactose -> DTDP + H+ + Undecaprenyl diphosphate galactose-rhamnose  (cytosol)

100. Mannosyl transferase (UDCPMT)
   GDP-D-mannose + Undecaprenyl diphosphate galactose-rhamnose -> GDP + H+ + Undecaprenyl diphosphate galactose-rhamnose-mannose  (cytosol)

101. UTP-glucose-1-phosphate uridylyltransferase (irreversible) (GALUi), EC 2.7.7.9
   D-Glucose 1-phosphate + H+ + UTP -> Diphosphate + UDPglucose  (cytosol)
   Genes: WP_090247789.1

102. UDPglucose 6-dehydrogenase (UDPGD), EC 1.1.1.22
   H2O + 2 Nicotinamide adenine dinucleotide + UDPglucose -> 3 H+ + 2 Nicotinamide adenine dinucleotide - reduced + UDP-D-glucuronate  (cytosol)
   Genes: WP_090249598.1

103. Glutamine-fructose-6-phosphate transaminase (GF6PTA), EC 2.6.1.16
   D-Fructose 6-phosphate + L-Glutamine -> D-Glucosamine 6-phosphate + L-Glutamate  (cytosol)
   Genes: WP_090250677.1

104. Phosphoglucosamine mutase (PGAMT), EC 5.4.2.10
   D-Glucosamine 1-phosphate <-> D-Glucosamine 6-phosphate  (cytosol)

105. Glutamate racemase (GLUR), EC 5.1.1.3
   D-Glutamate <-> L-Glutamate  (cytosol)
   Genes: WP_090248660.1

106. Mannose-1-phosphate guanylyltransferase (GDP) (MAN1PT2), EC 2.7.7.22
   GDP + H+ + D-Mannose 1-phosphate -> GDP-D-mannose + Phosphate  (cytosol)
   Genes: WP_090248359.1

107. Undecaprenyl-diphosphatase (UDCPDP)
   H2O + Undecaprenyl diphosphate -> H+ + Phosphate + Undecaprenyl phosphate  (cytosol)
   Genes: WP_090250907.1

108. Undecaprenol-phosphate galactosephosphotransferase (UDCPGT)
   2 H+ + Undecaprenyl phosphate + UDPgalactose -> UMP + Undecaprenyl diphosphate galactose  (cytosol)

109. Undecaprenyl phosphate 4-amino-4-deoxy L-arabinose synthase (UPLA4NT)
   Undecaprenyl phosphate + Uridine 5''-diphospho-{beta}-4-deoxy-4-amino-L-arabinose -> Undecaprenyl phosphate-4-amino-4-deoxy-L-arabinose + UDP  (cytosol)
   Genes: WP_090246255.1

110. Undecaprenyl phosphate transport (external to cytoplasm) (UDCPPtexi)
   Undecaprenyl phosphate [extracellular space] -> Undecaprenyl phosphate [cytosol]